MapMan bin: Chromatin organisation > nucleosome remodeling > ISWI chromatin remodeling complexes > ISWI-CDD complex
Species: Chenopodium quinoa
Database: MapMan bin assignment (MapMan store resource 546)
Identifier: 12.4.2.4
Parent bin: Chromatin organisation > nucleosome remodeling > ISWI chromatin remodeling complexes
Child terms with annotated genes: Chromatin organisation > nucleosome remodeling > ISWI chromatin remodeling complexes > ISWI-CDD complex > component DDR (6); Chromatin organisation > nucleosome remodeling > ISWI chromatin remodeling complexes > ISWI-CDD complex > component DDW (2)

Chromatin organisation > nucleosome remodeling > ISWI chromatin remodeling complexes > ISWI-CDD complex > component DDR (6):
aur62008335-ra, aur62021764-ra, aur62032392-ra, aur62024823-ra, aur62014536-ra, aur62008967-ra

Chromatin organisation > nucleosome remodeling > ISWI chromatin remodeling complexes > ISWI-CDD complex > component DDW (2):
aur62004810-ra, aur62036029-ra
